Organism: Brassica oleracea
Source: MapMan bin assignment (PLAZA 5.0)

Genes assigned to this bin (8):
BolC1t01112H, BolC2t06777H, BolC2t10833H, BolC3t13422H, BolC5t31899H, BolC7t43558H, BolC7t45412H, BolC9t58859H

MapMan bin: Vesicle trafficking > post-Golgi trafficking > target membrane fusion > membrane fusion complexes > Qa-type SNARE components > SYP2-group component
Identifier: 22.3.5.1.1.2
Parent bin: Vesicle trafficking > post-Golgi trafficking > target membrane fusion > membrane fusion complexes > Qa-type SNARE components
